7-cyano-7-deazaguanine biosynthesis in Pontibacter diazotrophicus

Class: Purine metabolism. Proteins placed by automatic annotation (unreviewed entries).

Member: 6-carboxytetrahydropterin synthase (EC 4.1.2.50). Genes: DXT99_21280 (A0A3D8L6W9), DXT99_00375 (A0A3D8LHT1)
  7,8-dihydroneopterin 3'-triphosphate + H2O = 6-carboxy-5,6,7,8-tetrahydropterin + triphosphate + acetaldehyde + 2 H(+) [RHEA:27966]
Member: 7-carboxy-7-deazaguanine synthase (EC 4.3.99.3). Genes: queE (DXT99_02035, A0A3D8LHL7)
  6-carboxy-5,6,7,8-tetrahydropterin + H(+) = 7-carboxy-7-carbaguanine + NH4(+) [RHEA:27974]
